Malonyl-CoA biosynthesis in Aequorivita ciconiae

Class: Lipid metabolism. Proteins placed by automatic annotation (unreviewed entries).

Sub-pathway: malonyl-CoA from acetyl-CoA
Step 1 of 1: biotin carboxylase (EC 6.3.4.14). Genes: accC (EI546_11235, A0A410G4Q7)
  N(6)-biotinyl-L-lysyl-[protein] + hydrogencarbonate + ATP = N(6)-carboxybiotinyl-L-lysyl-[protein] + ADP + phosphate + H(+) [RHEA:13501]
Step 1 of 1: acetyl-CoA carboxytransferase (EC 2.1.3.15). Genes: accA (EI546_06760, A0A410G2H7), accD (EI546_14485, A0A410G6I5)
  N(6)-carboxybiotinyl-L-lysyl-[protein] + acetyl-CoA = N(6)-biotinyl-L-lysyl-[protein] + malonyl-CoA [RHEA:54728]

Not placed at a step:
Other members. Genes: accC (EI546_06120, A0A410G7F4)
